# Galactose metabolism - Mycolicibacterium sediminis
KEGG pathway msei00052
Organism: Mycolicibacterium sediminis (Prokaryotes > Bacteria > Actinomycetota > Mycolicibacterium)
The steps and any description are KEGG's general ones. This genome's genes are matched to them by orthology.
Class: Metabolism > Carbohydrate metabolism

## Galactose degradation, Leloir pathway, galactose => alpha-D-glucose-1P (module M00632, complete in this genome)
(1) D-Galactose <=> alpha-D-Galactose (R10619, EC 5.1.3.3). Catalysed by aldose 1-epimerase: galM (MSEDJ_05030), MSEDJ_18150.
(2) alpha-D-Galactose => alpha-D-Galactose 1-phosphate. ATP + alpha-D-Galactose <=> ADP + alpha-D-Galactose 1-phosphate (R01092, EC 2.7.1.6). Catalysed by galactokinase: galK (MSEDJ_05080).
(3) alpha-D-Galactose 1-phosphate + UDP-glucose <=> UDP-alpha-D-galactose + D-Glucose 1-phosphate. UDP-glucose + alpha-D-Galactose 1-phosphate <=> D-Glucose 1-phosphate + UDP-alpha-D-galactose (R00955, EC 2.7.7.12). Catalysed by UDPglucose--hexose-1-phosphate uridylyltransferase: galT (MSEDJ_05070).
(4) UDP-alpha-D-galactose <=> UDP-glucose. UDP-glucose <=> UDP-alpha-D-galactose (R00291, EC 5.1.3.2). Catalysed by UDP-glucose 4-epimerase: MSEDJ_03400, MSEDJ_20340, MSEDJ_29040.

## Galactonate degradation, De Ley-Doudoroff pathway, galactonate => glycerate-3P (module M00552, complete in this genome)
(1) D-Galactonate => 2-Dehydro-3-deoxy-D-galactonate. D-Galactonate <=> 2-Dehydro-3-deoxy-D-galactonate + H2O (R03033, EC 4.2.1.6). Catalysed by galactonate dehydratase: MSEDJ_16720.
(2) 2-Dehydro-3-deoxy-D-galactonate => 2-Dehydro-3-deoxy-6-phospho-D-galactonate. ATP + 2-Dehydro-3-deoxy-D-galactonate <=> ADP + 2-Dehydro-3-deoxy-6-phospho-D-galactonate (R03387, EC 2.7.1.58). Catalysed by 2-dehydro-3-deoxygalactonokinase: MSEDJ_16740.
(3) 2-Dehydro-3-deoxy-6-phospho-D-galactonate => D-Glyceraldehyde 3-phosphate. 2-Dehydro-3-deoxy-6-phospho-D-galactonate <=> Pyruvate + D-Glyceraldehyde 3-phosphate (R01064, EC 4.1.2.21). Catalysed by 2-dehydro-3-deoxyphosphogalactonate aldolase: MSEDJ_16730.
(4) D-Glyceraldehyde 3-phosphate => 3-Phospho-D-glyceroyl phosphate. D-Glyceraldehyde 3-phosphate + Orthophosphate + NAD+ <=> 3-Phospho-D-glyceroyl phosphate + NADH + H+ (R01061, EC 1.2.1.12). Catalysed by glyceraldehyde 3-phosphate dehydrogenase (phosphorylating): MSEDJ_37880.
(5) 3-Phospho-D-glyceroyl phosphate => 3-Phospho-D-glycerate. ATP + 3-Phospho-D-glycerate <=> ADP + 3-Phospho-D-glyceroyl phosphate (R01512, EC 2.7.2.3). Catalysed by phosphoglycerate kinase: pgk (MSEDJ_37890).

## Further reactions
* UDP-alpha-D-galactose <=> UDP-alpha-D-galactofuranose (R00505, EC 5.4.99.9). Catalysed by UDP-galactopyranose mutase: glf (MSEDJ_06420).
* D-Tagatose 6-phosphate <=> D-Tagatose 1,6-bisphosphate. D-Tagatose 6-phosphate + ATP <=> D-Tagatose 1,6-bisphosphate + ADP (R03236, EC 2.7.1.11). Catalysed by ATP-dependent phosphofructokinase / diphosphate-dependent phosphofructokinase: pfkA (MSEDJ_32940).
* D-Tagatose 1,6-bisphosphate <=> Glycerone phosphate + D-Glyceraldehyde 3-phosphate (R01069, EC 4.1.2.40). Catalysed by D-tagatose-1,6-bisphosphate aldolase subunit GatZ/KbaZ: MSEDJ_06950.
* D-Galactose <=> D-Tagatose (R13545, EC 5.3.1.4). Catalysed by L-arabinose isomerase: araA (MSEDJ_09770).
* alpha-D-Glucose <=> alpha-D-Glucose 6-phosphate. ATP + alpha-D-Glucose <=> ADP + alpha-D-Glucose 6-phosphate (R01786, EC 2.7.1.2). Catalysed by glucokinase: MSEDJ_23330.
* alpha-D-Galactosyl-(1->3)-1D-myo-inositol <=> D-Galactose + myo-Inositol. alpha-D-Galactosyl-(1->3)-1D-myo-inositol + H2O <=> myo-Inositol + D-Galactose (R01194, EC 3.2.1.22). Catalysed by alpha-galactosidase: MSEDJ_06990.
* Raffinose => Sucrose. Raffinose + H2O <=> D-Galactose + Sucrose (R01103, EC 3.2.1.22). Catalysed by alpha-galactosidase: MSEDJ_06990.
* Sucrose => D-Glucose + D-Fructose. Sucrose + H2O <=> D-Fructose + D-Glucose (R00801, EC 3.2.1.10, 3.2.1.20). Catalysed by oligo-1,6-glucosidase: malL (MSEDJ_30200); alpha-glucosidase: MSEDJ_49610.
* Melibiose => D-Galactose + D-Glucose. Melibiose + H2O <=> D-Galactose + D-Glucose (R01101, EC 3.2.1.22). Catalysed by alpha-galactosidase: MSEDJ_06990.
* Stachyose => D-Galactose + Raffinose. Stachyose + H2O <=> Raffinose + D-Galactose (R03634, EC 3.2.1.22). Catalysed by alpha-galactosidase: MSEDJ_06990.
* D-Gal alpha 1->6D-Gal alpha 1->6D-Glucose => Melibiose + D-Galactose. D-Gal alpha 1->6D-Gal alpha 1->6D-Glucose + H2O <=> D-Galactose + Melibiose (R05549, EC 3.2.1.22). Catalysed by alpha-galactosidase: MSEDJ_06990.
* D-Glucose 1-phosphate <=> UDP-glucose. UTP + D-Glucose 1-phosphate <=> Diphosphate + UDP-glucose (R00289, EC 2.7.7.9). Catalysed by UTP--glucose-1-phosphate uridylyltransferase: galU (MSEDJ_58110).
* D-Glucose 1-phosphate <=> alpha-D-Glucose 6-phosphate (R00959, EC 5.4.2.2). Catalysed by phosphoglucomutase: pgm (MSEDJ_30280).
* 3-beta-D-Galactosyl-sn-glycerol <=> Glycerol + D-Galactose. 3-beta-D-Galactosyl-sn-glycerol + H2O <=> D-Galactose + Glycerol (R01104, EC 3.2.1.22). Catalysed by alpha-galactosidase: MSEDJ_06990.
* Epimelibiose <=> D-Mannose + D-Galactose. Epimelibiose + H2O <=> D-Mannose + D-Galactose (R01329, EC 3.2.1.22). Catalysed by alpha-galactosidase: MSEDJ_06990.
* Melibiitol <=> D-Sorbitol + D-Galactose. Melibiitol + H2O <=> D-Sorbitol + D-Galactose (R02926, EC 3.2.1.22). Catalysed by alpha-galactosidase: MSEDJ_06990.

## Modules complete in this genome
* Galactonate degradation, De Ley-Doudoroff pathway, galactonate => glycerate-3P (M00552)
* Galactose degradation, Leloir pathway, galactose => alpha-D-glucose-1P (M00632)
* UDP-Gal biosynthesis, Gal => UDP-Gal (M00554)
* UDP-Galf biosynthesis, UDP-Glc => UDP-Galf (M01004)
